Vancomycin resistance - Gilliamella apicola
KEGG pathway gap01502
Organism: Gilliamella apicola (Prokaryotes > Bacteria > other Gammaproteobacteria > Gilliamella)
Derived from the reference map by orthology, which does not show that the pathway is active here.
Class: Human Diseases > Drug resistance: antimicrobial

Genes
* GAPWK_0498: D-alanine--D-alanine ligase [K01921; EC 6.3.2.4]
* GAPWK_1004: Alanine racemase [K01775; EC 5.1.1.1]
* GAPWK_0492: UDP-N-acetylmuramoylalanyl-D-glutamyl-2,6-diaminopimelate--D-alanyl-D-alanine ligase [K01929; EC 6.3.2.10]
* GAPWK_0493: Phospho-N-acetylmuramoyl-pentapeptide-transferase [K01000; EC 2.7.8.13]
* GAPWK_0496: UDP-N-acetylglucosamine--N-acetylmuramyl-(pentapeptide) pyrophosphoryl-undecaprenol N-acetylglucosamine transferase [K02563; EC 2.4.1.227]
* GAPWK_2728: D-alanyl-D-alanine carboxypeptidase family protein [K07260; EC 3.4.17.14]
* GAPWK_0076: Vancomycin B-type resistance protein VanW [K18346]
